A KEGG organism pathway
Organism: Halioglobus maricola (Prokaryotes > Bacteria > other Gammaproteobacteria > Halioglobus)
Projected from a reference pathway through KEGG orthologs, so not all of it need apply to this organism.

Interactions and regulation (reference wiring, genes placed by orthology):
* Key: -> activation, -| inhibition, => induced expression, =| repressed expression, --- binding, -+- dissociation, ..> indirect effect, -/- lost interaction, ... state change.
* EY643_05125 [iscS] -> EY643_05015 [TST]
* EY643_05125 [iscS] -> tusA/EY643_14330 [tusA]
* tusA/EY643_14330 [tusA] -> tusD
* tusD -> tusC; tusE
* tusE -> mnmA (binding/association)
* moaD --- moeB
* moaD -> moaE
* EY643_05125 [iscS] -> moeB
* dsrH -> tusC
* EY643_05125 [iscS] -> thiI

Genes:
* EY643_05125: IscS subfamily cysteine desulfurase [K04487; EC 2.8.1.7]
* EY643_05015: sulfurtransferase [K01011; EC 2.8.1.1, 2.8.1.2]
* tusA (EY643_10430): sulfurtransferase TusA [K04085; EC 2.8.1.-]
* EY643_14330: sulfurtransferase TusA family protein [K04085; EC 2.8.1.-]
* dsrH (EY643_10780): sulfurtransferase complex subunit TusB [K07237]
* tusC (EY643_10775): sulfurtransferase complex subunit TusC [K07236]
* tusD (EY643_10770): sulfurtransferase complex subunit TusD [K07235; EC 2.8.1.-]
* tusE (EY643_10785): TusE/DsrC/DsvC family sulfur relay protein [K11179; EC 2.8.1.-]
* mnmA (EY643_10180): tRNA 2-thiouridine(34) synthase MnmA [K00566; EC 2.8.1.13]
* moaE (EY643_10335): molybdopterin synthase catalytic subunit MoaE [K03635; EC 2.8.1.12]
* moaA (EY643_15655): GTP 3',8-cyclase MoaA [K03639; EC 4.1.99.22]
* moaD (EY643_10340): molybdopterin converting factor subunit 1 [K03636]
* moeB (EY643_03655): molybdopterin-synthase adenylyltransferase MoeB [K21029; EC 2.7.7.80]
* moaC (EY643_10345): cyclic pyranopterin monophosphate synthase MoaC [K03637; EC 4.6.1.17]
* moaB (EY643_15765): molybdenum cofactor biosynthesis protein B [K03638; EC 2.7.7.75]
* thiI (EY643_18790): tRNA 4-thiouridine(8) synthase ThiI [K03151; EC 2.8.1.4]

The pathway described above: Sulfur relay system - Halioglobus maricola
KEGG pathway halc04122
Class: Genetic Information Processing > Folding, sorting and degradation
